MapMan bin: Cell cycle organisation > mitosis and meiosis > sister chromatid separation > cohesin regulator complex > component SMC1/TTN8
Species: Glycine max
Database: MapMan bin assignment (PLAZA 5.0)
Identifier: 13.3.4.1.1
Parent bin: Cell cycle organisation > mitosis and meiosis > sister chromatid separation > cohesin regulator complex

Genes assigned to this bin (2):
- Glyma.13G123700
- LOC100791953 (structural maintenance of chromosomes protein 1)
